Organism: Thalassococcus halodurans. Proteins placed by automatic annotation (unreviewed entries).

Other members. Genes: betI (SAMN04488045_1150, A0A1H5VRB7)

Pathway: betaine biosynthesis via choline pathway (amine and polyamine biosynthesis) in Thalassococcus halodurans.
